Subunit: RIT2
Organism: Homo sapiens

Predicted complexes listed under this subunit:
- TMEM182, RIT1, RIT2 [hu.MAP3]
- GLIPR1, TMEM182, RIT1, RIT2, CKLF [hu.MAP3]